# One carbon pool by folate - Sulfurisphaera tokodaii
KEGG pathway sto00670
Organism: Sulfurisphaera tokodaii (Prokaryotes > Archaea > Thermoproteota > Sulfurisphaera)
The steps and any description are KEGG's general ones. This genome's genes are matched to them by orthology.
Class: Metabolism > Metabolism of cofactors and vitamins

[Methionine degradation (module M00035, partly present)]
Step 1: L-Methionine => S-Adenosyl-L-methionine. Orthophosphate + Diphosphate + S-Adenosyl-L-methionine <=> ATP + L-Methionine + H2O (R00177, EC 2.5.1.6). Catalysed by S-adenosylmethionine synthetase: mat (STK_02350).
Step 2: S-Adenosyl-L-methionine => S-Adenosyl-L-homocysteine. S-Adenosyl-L-methionine + DNA cytosine <=> S-Adenosyl-L-homocysteine + 5-Methylcytosine in DNA (R04858, EC 2.1.1.37). Catalysed by DNA (cytosine-5)-methyltransferase 1: STK_03350.
Step 3: S-Adenosyl-L-homocysteine => L-Homocysteine. S-Adenosyl-L-homocysteine + H2O <=> Adenosine + L-Homocysteine (R00192, EC 3.13.2.1). Catalysed by adenosylhomocysteinase: ahcY (STK_03420).
Step 4: L-Serine + L-Homocysteine => L-Cystathionine. Reaction R01290. No gene is listed for this step.

[Further reactions]
- Tetrahydrofolate <=> 5,10-Methylenetetrahydrofolate. 5,10-Methylenetetrahydrofolate + Glycine + H2O <=> Tetrahydrofolate + L-Serine (R00945, EC 2.1.2.1). Catalysed by glycine hydroxymethyltransferase: glyA (STK_13540).
- Tetrahydrofolate <=> 5,10-Methylenetetrahydrofolate. [Protein]-S8-aminomethyldihydrolipoyllysine + Tetrahydrofolate <=> Dihydrolipoylprotein + 5,10-Methylenetetrahydrofolate + Ammonia (R04125, EC 2.1.2.10). Catalysed by glycine cleavage system T protein (aminomethyltransferase): gcvT (STK_12060).
- 5,10-Methylenetetrahydrofolate <=> Tetrahydrofolate. 5,10-Methylenetetrahydrofolate + dUMP + NADPH + H+ <=> Tetrahydrofolate + dTMP + NADP+ (R06613, EC 2.1.1.148). Catalysed by thymidylate synthase (FAD): thyX (STK_22150).
- 5,10-Methenyltetrahydrofolate => Folinic acid. Folinic acid <=> 5,10-Methenyltetrahydrofolate + H2O (R02300, EC 2.1.2.10). Catalysed by glycine cleavage system T protein (aminomethyltransferase): gcvT.
- Folinic acid => 5,10-Methenyltetrahydrofolate. ATP + Folinic acid + H+ <=> ADP + Orthophosphate + 5,10-Methenyltetrahydrofolate (R02301, EC 6.3.3.2). Catalysed by 5-formyltetrahydrofolate cyclo-ligase: STK_01720.

[Other genes on the map]
- gcvPA (STK_12070): glycine cleavage system P-protein subunit 1 [K00282; EC 1.4.4.2]
- gcvPB (STK_12080): glycine cleavage system P-protein subunit 2 [K00283; EC 1.4.4.2]
- lpdA (STK_06870): putative dihydrolipoyl dehydrogenase [K00382; EC 1.8.1.4]
- lpdA (STK_14870): putative dihydrolipoyl dehydrogenase [K00382; EC 1.8.1.4]
- lpdA (STK_18650): putative dihydrolipoyl dehydrogenase [K00382; EC 1.8.1.4]
- lpdA (STK_18790): putative dihydrolipoyl dehydrogenase [K00382; EC 1.8.1.4]
- gcvH (STK_12050): glycine cleavage system H-protein [K02437]
- gcvH (STK_18940): putative glycine cleavage system H-protein [K02437]
- gcvH (STK_18950): putative glycine cleavage system H-protein [K02437]

[Modules complete in this genome]
- Glycine cleavage system (M00621)
